Organism: Nocardioides mesophilus. Proteins placed by automatic annotation (unreviewed entries).

Member: apolipoprotein N-acyltransferase (EC 2.3.1.269). Genes: lnt (H9L09_20170, A0A7G9RAV0)
  N-terminal S-1,2-diacyl-sn-glyceryl-L-cysteinyl-[lipoprotein] + a glycerophospholipid = N-acyl-S-1,2-diacyl-sn-glyceryl-L-cysteinyl-[lipoprotein] + a 2-acyl-sn-glycero-3-phospholipid + H(+) [RHEA:48228]

Pathway: lipoprotein biosynthesis (N-acyl transfer) (protein modification) in Nocardioides mesophilus.
